UMP biosynthesis via salvage pathway in Galdieria sulphuraria

Class: Pyrimidine metabolism. Proteins placed by automatic annotation (unreviewed entries).

Sub-pathway: UMP from uridine
Step 1 of 1: uridine/cytidine kinase (EC 2.7.1.48). Genes: Gasu_11170 (M2XNH8)
  cytidine + ATP = CMP + ADP + H(+) [RHEA:24674]
  uridine + ATP = UMP + ADP + H(+) [RHEA:16825]
